Fatty Acid Degradation in Alicyclobacillus acidiphilus NBRC 100859
Subsystem of EMBL GEMs Alicyclobacillus acidiphilus NBRC 100859, a genome-scale metabolic model of Alicyclobacillus acidiphilus NBRC 100859. It holds 3 reactions and 6 genes.
The model file names no subsystems; reactions are grouped by the subsystem or pathway that their identifiers have in BiGG, VMH, KEGG or MetaCyc, so a group may be only a fragment of its pathway.

1. Acyl-CoA dehydrogenase (butanoyl-CoA), EC 1.3.99.2
   Crotonoyl-CoA + H+ + Nicotinamide adenine dinucleotide - reduced -> Butanoyl-CoA + Nicotinamide adenine dinucleotide  (cytosol)
   Genes: WP_067618306.1 or WP_067618871.1 or WP_067621379.1

2. Acyl-CoA dehydrogenase (hexanoyl-CoA), EC 1.3.1.44
   H+ + Trans-Hex-2-enoyl-CoA + Nicotinamide adenine dinucleotide - reduced -> Hexanoyl-CoA (n-C6:0CoA) + Nicotinamide adenine dinucleotide  (cytosol)
   Genes: WP_067618871.1 or WP_067621379.1

3. Fatty acid  CoA ligase  tetradecanoate
   ATP + Coenzyme A + Tetradecanoate (n-C14:0) -> AMP + Diphosphate + Tetradecanoyl-CoA (n-C14:0CoA)  (cytosol)
   Genes: WP_067618309.1 or WP_067620334.1 or WP_067621384.1